Organism: Eudyptes filholi. Proteins placed by automatic annotation (unreviewed entries).

Sub-pathway: FAD from FMN
Step 1 of 1: FAD synthase (EC 2.7.7.2). Genes: flad1 (FQV13_0006988, A0A8K0FRP3)
  FMN + ATP + H(+) = FAD + diphosphate [RHEA:17237]

Pathway: FAD biosynthesis (cofactor biosynthesis) in Eudyptes filholi.
